A KEGG organism pathway
Organism: Methylocystis hydrogenophila (Prokaryotes > Bacteria > Alphaproteobacteria > Methylocystis)
Derived from the reference map by orthology, which does not show that the pathway is active here.

Reaction sequence 1:
1) L-Glutamate => N-Acetyl-L-glutamate. Acetyl-CoA + L-Glutamate <=> CoA + N-Acetyl-L-glutamate (R00259, EC 2.3.1.1). Catalysed by glutamate N-acetyltransferase / amino-acid N-acetyltransferase: argJ (BN69_2922).
2) N-Acetyl-L-glutamate => N-Acetyl-L-glutamate 5-phosphate. ATP + N-Acetyl-L-glutamate <=> ADP + N-Acetyl-L-glutamate 5-phosphate (R02649, EC 2.7.2.8). Catalysed by acetylglutamate kinase: argB (BN69_2801).
3) N-Acetyl-L-glutamate 5-phosphate => N-Acetyl-L-glutamate 5-semialdehyde. N-Acetyl-L-glutamate 5-semialdehyde + Orthophosphate + NADP+ <=> N-Acetyl-L-glutamate 5-phosphate + NADPH + H+ (R03443, EC 1.2.1.38). Catalysed by N-acetyl-gamma-glutamyl-phosphate reductase: BN69_3321.
4) N-Acetyl-L-glutamate 5-semialdehyde => N-Acetylornithine. N-Acetylornithine + 2-Oxoglutarate <=> N-Acetyl-L-glutamate 5-semialdehyde + L-Glutamate (R02283, EC 2.6.1.11). Catalysed by acetylornithine/N-succinyldiaminopimelate aminotransferase: BN69_2412, BN69_2602.
5) N-Acetylornithine => L-Ornithine. N-Acetylornithine + H2O <=> Acetate + L-Ornithine (R00669, EC 3.5.1.16). Catalysed by acetylornithine deacetylase: BN69_0013. Alternatively: N-Acetylornithine + L-Glutamate <=> L-Ornithine + N-Acetyl-L-glutamate (R02282, EC 2.3.1.35). Catalysed by glutamate N-acetyltransferase / amino-acid N-acetyltransferase: argJ.

Reaction sequence 2:
1) Ammonia => L-Glutamine. ATP + L-Glutamate + Ammonia <=> ADP + Orthophosphate + L-Glutamine (R00253, EC 6.3.1.2). Catalysed by glutamine synthetase: BN69_0652.
2) L-Glutamine => Carbamoyl phosphate. 2 ATP + L-Glutamine + HCO3- + H2O <=> 2 ADP + Orthophosphate + L-Glutamate + Carbamoyl phosphate (R00575, EC 6.3.5.5). Catalysed by carbamoyl-phosphate synthase large subunit: carB (BN69_0090); carbamoyl-phosphate synthase small subunit: BN69_0510.
3) Carbamoyl phosphate => L-Citrulline. Carbamoyl phosphate + L-Ornithine <=> Orthophosphate + L-Citrulline (R01398, EC 2.1.3.3). Catalysed by ornithine carbamoyltransferase: BN69_2413.
4) L-Citrulline => N-(L-Arginino)succinate. ATP + L-Citrulline + L-Aspartate <=> AMP + Diphosphate + N-(L-Arginino)succinate (R01954, EC 6.3.4.5). Catalysed by argininosuccinate synthase: argG (BN69_3385).
5) N-(L-Arginino)succinate => L-Arginine. N-(L-Arginino)succinate <=> Fumarate + L-Arginine (R01086, EC 4.3.2.1). Catalysed by argininosuccinate lyase: argH (BN69_2289).
6) L-Arginine => CO2 + Ammonia. L-Arginine + 2 H2O <=> L-Ornithine + CO2 + 2 Ammonia (R13308, EC 3.5.3.27). Catalysed by arginine dihydrolase: BN69_2879.

Further reactions:
N-Acetyl-L-citrulline => L-Citrulline. N-Acetyl-L-citrulline + H2O <=> Acetate + L-Citrulline (R09107, EC 3.5.1.16). Catalysed by acetylornithine deacetylase: BN69_0013.
L-Glutamate <=> Ammonia. L-Glutamate + NAD+ + H2O <=> 2-Oxoglutarate + Ammonia + NADH + H+ (R00243, EC 1.4.1.2, 1.4.1.3). Catalysed by glutamate dehydrogenase (NAD(P)+): BN69_0999; glutamate dehydrogenase: BN69_2747.
L-Glutamate <=> Ammonia. L-Glutamate + NADP+ + H2O <=> 2-Oxoglutarate + Ammonia + NADPH + H+ (R00248, EC 1.4.1.3). Catalysed by glutamate dehydrogenase (NAD(P)+): BN69_0999.
L-Glutamine => Ammonia. L-Glutamine + H2O <=> L-Glutamate + Ammonia (R00256, EC 3.5.1.2, 6.3.5.5). Catalysed by carbamoyl-phosphate synthase large subunit: carB; carbamoyl-phosphate synthase small subunit: BN69_0510; phosphoribosylformylglycinamidine synthase subunit PurQ / glutaminase: BN69_2952.
2-Oxoglutarate => L-Glutamate. L-Aspartate + 2-Oxoglutarate <=> Oxaloacetate + L-Glutamate (R00355, EC 2.6.1.1). Catalysed by aspartate aminotransferase: BN69_3541.

The pathway described above: Arginine biosynthesis - Methylocystis hydrogenophila
KEGG pathway msc00220
Class: Metabolism > Amino acid metabolism

Modules complete in this genome:
Ornithine biosynthesis, glutamate => ornithine (M00028)
Arginine biosynthesis, ornithine => arginine (M00844)
Ornithine-ammonia cycle (M00978)
